AGORA2 Lactobacillus brevis KB290: Citric acid cycle
Organism: Lactobacillus brevis KB290
4 reactions and 5 genes.
Reactions are grouped by the subsystem they have in other AGORA2 strains.

- Fumarate + H2O ⇌ L-malate in the cytoplasm. Fumarase (EC 4.2.1.2), encoded by 1001583.3.717_36.peg.
- L-malate + NAD+ → CO2 + NADH + Pyruvate in the cytoplasm. malic enzyme (NAD) (EC 1.1.1.38), encoded by LVISKB_RS11380.
- ITP(3-) + Oxaloacetate → CO2 + IDP(3-) + Phosphoenolpyruvate in the cytoplasm. ITP oxaloacetate carboxy lyase adding ITP phosphoenolpyruvate forming, irreversible, encoded by WP_041815305.1 or LVISKB_RS05020.
- ATP + Oxaloacetate → ADP + CO2 + Phosphoenolpyruvate in the cytoplasm. phosphoenolpyruvate carboxykinase (EC 4.1.1.49), encoded by 1001583.3.1886_20.peg.